Organism: Cannabis sativa

Inferred computationally, by protein orthology, from the curated rice pathway; names of forms and residue numbers follow that pathway's proteins.

Steps in order:

Step 1: CDP-DAG synthesis
Reaction: CTP [cytosol] + PA [cytosol] -> CDP-DAG [endoplasmic reticulum membrane] + PPi [cytosol]
Catalysed by: Homologues of phosphatidate cytidylyltransferase [endoplasmic reticulum membrane], phosphatidate cytidylyltransferase activity (EC 2.7.7.41)
Where:
  PA = phosphatidate(2-)
  CDP-DAG = CDP-diacylglycerol(2-)
  Homologues of phosphatidate cytidylyltransferase = any of evm.TU.02.2808, LOC115722601
Follows, from another pathway: Synthesis of phosphatidic acid
Leads to: step 2
Leads on, in another pathway, to: Synthesis of phosphatidylserine

Step 2: CDP-diacylglycerol+glycerol-3-phosphate-->phosphatidylglycerol phosphate+CMP
Reaction: CDP-DAG [mitochondrial inner membrane] + G3P [mitochondrial matrix] -> CMP [mitochondrial matrix] + Phosphatidylglycerol phosphate [mitochondrial inner membrane]
Catalysed by: LOC115707788 [mitochondrial inner membrane], CDP-diacylglycerol-glycerol-3-phosphate 3-phosphatidyltransferase activity (EC 2.7.8.5)
Where:
  G3P = sn-glycerol 3-phosphate(2-)
  CMP = cytidine 5'-monophosphate(2-)
Leads to: step 3

Step 3: phosphatidylglycerol-phosphate+H2O-->phosphatidyl-glycerol+phosphate
Reaction: H2O [mitochondrial matrix] + Phosphatidylglycerol phosphate [mitochondrial inner membrane] -> Pi [mitochondrial matrix] + L-1-phosphatidyl-glycerol [mitochondrial inner membrane]
Catalysed by: Phosphatidylglycerophosphatase (evm.TU.10.2010) [mitochondrial matrix], phosphatidylglycerophosphatase activity (EC 3.1.3.27)
Where:
  L-1-phosphatidyl-glycerol = an L-1-phosphatidyl-glycerol
Leads to: step 4

Step 4: phosphatidyl-glycerol+CDP-diacylglycerol-->Cardiolipin+CMP
Reaction: L-1-phosphatidyl-glycerol [mitochondrial inner membrane] + CDP-DAG [mitochondrial inner membrane] -> cardiolipin [mitochondrial inner membrane] + CMP [mitochondrial matrix]
Catalysed by: LOC115705441 [mitochondrial inner membrane], cardiolipin synthase activity (EC 2.7.8)

Participating genes (5): LOC115705441, LOC115707788, LOC115722601, evm.TU.02.2808, evm.TU.10.2010

Pathway: Cardiolipin biosynthesis
Plant Reactome R-CSC-1119260; GO: cardiolipin biosynthetic process (GO:0032049)

Parent pathway: Fatty acid and lipid metabolism